Staphylococcus epidermidis NCTC13924
====================================

Carbohydrate-active enzymes of this genome, by CAZy family (locus or protein name [GenBank protein]).
Taxonomy ID: 1282
Lineage: cellular organisms; Bacteria; Bacillati; Bacillota; Bacilli; Caryophanales; Staphylococcaceae; Staphylococcus
Glycoside Hydrolases (GH) in 13 proteins; GlycosylTransferases (GT) in 24 proteins; Carbohydrate Esterases (CE) in 2 proteins; Carbohydrate-Binding Modules (CBM) in 4 proteins

GH1 (1): NCTC13924_02035 (LacG) [VEJ62091.1]
GH13 (1): NCTC13924_01170 (MalL) [VEJ61298.1]
GH25 (1): NCTC13924_02663 [VEJ62687.1]
GH32 (1): NCTC13924_01733 (ScrB) [VEJ61806.1]
GH73 (6): NCTC13924_00691 (Atl_2) [VEJ60831.1]; NCTC13924_01469 [VEJ61582.1]; NCTC13924_00239 [VEJ60389.1]; NCTC13924_00573 (Atl_1) [VEJ60718.1]; NCTC13924_01427 (Atl_3) [VEJ61541.1]; NCTC13924_02394 (Atl_4) [VEJ62443.1]
GH170 (1): NCTC13924_00565 [VEJ60711.1]
GHnc (2): NCTC13924_01943 (SceD) [VEJ62009.1]; NCTC13924_00338 (IsaA) [VEJ60486.1]
GT2 (6): NCTC13924_00211 (IcaA) [VEJ60362.1]; NCTC13924_00506 (KfoC) (fragment) [VEJ60653.1]; NCTC13924_02342 (TagX) [VEJ62391.1]; NCTC13924_02281 (YfdH) [VEJ62332.1]; NCTC13924_02751 (Tagf_5) [VEJ62769.1]; NCTC13924_02753 (HyaD) [VEJ62771.1]
GT4 (9): NCTC13924_00269 (fragment) [VEJ60417.1]; NCTC13924_02616 (Tage_4) [VEJ62641.1]; NCTC13924_00511 [VEJ60658.1]; NCTC13924_02750 (Tage_5) [VEJ62768.1]; NCTC13924_02489 (Tage_3) [VEJ62537.1]; NCTC13924_01129 (PimB) [VEJ61258.1]; NCTC13924_00420 (Tage_2) [VEJ60567.1]; NCTC13924_00228 (Tage_1) [VEJ60378.1]; NCTC13924_00270 (Tagf_1) (fragment) [VEJ60418.1]
GT8 (1): NCTC13924_00229 [VEJ60379.1]
GT26 (1): NCTC13924_02346 (TagA) [VEJ62395.1]
GT28 (2): NCTC13924_00658 (UgtP) [VEJ60801.1]; NCTC13924_01093 (MurG) [VEJ61224.1]
GT51 (3): NCTC13924_01388 (Pona_2) [VEJ61504.1]; NCTC13924_01121 (Pona_1) [VEJ61250.1]; NCTC13924_01628 (MgT) [VEJ61702.1]
GT119 (2): NCTC13924_00756 (FtsW) [VEJ60895.1]; NCTC13924_01931 (RodA) [VEJ61998.1]
CE4 (1): NCTC13924_00209 (IcaB) [VEJ60360.1]
CE9 (1): NCTC13924_02284 (NagA) [VEJ62335.1]
CBM50 (2): NCTC13924_02223 (Ssaa2_6) [VEJ62274.1]; NCTC13924_01149 (EbpS) [VEJ61278.1]
CBM50+CBM50 (1): NCTC13924_02322 (Sle1_1) [VEJ62373.1]
CBM50+CBM50+CBM50 (1): NCTC13924_02617 (Sle1_2) [VEJ62642.1]